# Bradi2g29010 targets (part 2 of 2)

Organism: Brachypodium distachyon
Source: PlantRegMap
Method: promoter scan with the factor's binding motif, no further support

Genes with the motif in their promoter, continued:
Bradi4g09260, Bradi4g38090, Bradi5g15020, Bradi4g40920, Bradi4g25447, Bradi1g03486, Bradi1g41780, Bradi4g12080, Bradi1g26960, Bradi2g35554, Bradi5g23954, Bradi3g00245, Bradi4g17308, Bradi4g33610, Bradi2g37830, Bradi3g12350, Bradi2g26633, Bradi3g40900, Bradi3g48580, Bradi1g30337, Bradi4g28706, Bradi1g32287, Bradi3g56421, Bradi1g47857, Bradi1g65800,
Bradi5g10820, Bradi4g33590, Bradi4g01410, Bradi5g14023, Bradi2g62091, Bradi4g32460, Bradi3g08010, Bradi1g78726, Bradi1g04820, Bradi3g08680, Bradi4g29080, Bradi2g39120, Bradi5g11516, Bradi2g01692, Bradi3g53270, Bradi1g71495, Bradi2g15710, Bradi1g05217, Bradi3g00848, Bradi3g48875, Bradi2g38850, Bradi1g14670, Bradi2g02500, Bradi3g38385, Bradi3g30448,
Bradi2g10681, Bradi4g23380, Bradi1g18950, Bradi3g54870, Bradi3g42650, Bradi2g61410, Bradi2g53210, Bradi3g53837, Bradi1g02590, Bradi1g47417, Bradi1g34940, Bradi1g21087, Bradi4g25342, Bradi3g28003, Bradi2g61950, Bradi1g58521, Bradi2g02080, Bradi1g60672, Bradi5g13272, Bradi3g54380, Bradi4g26330, Bradi3g05253, Bradi4g36460, Bradi1g62740, Bradi1g21030,
Bradi1g70390, Bradi2g07400, Bradi2g10816, Bradi2g05177, Bradi1g58671, Bradi1g68540, Bradi1g73950, Bradi1g55980, Bradi1g32710, Bradi1g05990, Bradi3g31990, Bradi2g60630, Bradi3g05060, Bradi2g22224, Bradi1g63446, Bradi1g68880, Bradi2g45635, Bradi1g48842, Bradi1g04015, Bradi5g10690, Bradi3g20615, Bradi1g56663, Bradi4g24700, Bradi1g66340, Bradi1g50020,
Bradi3g02803, Bradi3g40527, Bradi1g40435, Bradi3g09570, Bradi4g25880, Bradi5g00590, Bradi2g33020, Bradi1g22160, Bradi1g58511, Bradi1g10017, Bradi4g23520, Bradi3g59880, Bradi3g32250, Bradi5g14335, Bradi5g02952, Bradi1g73870, Bradi3g53210, Bradi3g27977, Bradi4g11715, Bradi3g22687, Bradi2g06800, Bradi4g33910, Bradi4g30190, Bradi4g15100, Bradi3g18640,
Bradi4g33930, Bradi4g29547, Bradi1g57180, Bradi1g02570, Bradi3g25640, Bradi1g58240, Bradi1g47690, Bradi1g00284, Bradi3g02980, Bradi4g42700, Bradi3g46210, Bradi4g05550, Bradi2g38791, Bradi1g77505, Bradi5g25680, Bradi4g40130, Bradi3g02870, Bradi5g21715, Bradi2g41680, Bradi5g00313, Bradi5g15523, Bradi2g42806, Bradi3g48935, Bradi1g13223, Bradi1g29083,
Bradi4g03220, Bradi4g36957, Bradi1g01350, Bradi4g43760, Bradi2g15152, Bradi1g25640, Bradi1g03030, Bradi4g32910, Bradi4g16980, Bradi1g02780, Bradi1g12477, Bradi3g30712, Bradi4g26681, Bradi3g47652, Bradi2g16210, Bradi1g78200, Bradi4g42496, Bradi3g02705, Bradi3g25637, Bradi1g01594, Bradi1g42870, Bradi2g49792, Bradi4g06840, Bradi1g19360, Bradi3g52695,
Bradi1g29375, Bradi1g48120, Bradi4g36540, Bradi3g58571, Bradi5g13380, Bradi2g01106, Bradi2g30410, Bradi5g14701, Bradi1g68020, Bradi1g43940, Bradi3g45710, Bradi3g31415, Bradi3g32384, Bradi3g05945, Bradi2g07060, Bradi4g06360, Bradi1g67540, Bradi3g28784, Bradi3g16103, Bradi3g26846, Bradi5g22890, Bradi1g31112, Bradi4g26910, Bradi4g42655, Bradi4g28075,
Bradi1g64927, Bradi1g74200, Bradi2g42110, Bradi3g19270, Bradi2g33263, Bradi2g27908, Bradi3g12690, Bradi2g10211, Bradi2g15830, Bradi3g04552, Bradi3g24680, Bradi3g35170, Bradi1g08500, Bradi3g56610, Bradi1g30980, Bradi4g45430, Bradi1g68690, Bradi4g05976, Bradi2g37920, Bradi5g21200, Bradi3g54420, Bradi2g58570, Bradi3g03370, Bradi3g04790, Bradi4g10250,
Bradi2g56480, Bradi4g36330, Bradi4g21273, Bradi4g33035, Bradi1g73510, Bradi5g08840, Bradi3g29230, Bradi1g21050, Bradi2g28430, Bradi2g10550, Bradi1g37150, Bradi3g14943, Bradi5g04673, Bradi4g30930, Bradi4g00850, Bradi4g41377, Bradi1g67030, Bradi3g53670, Bradi4g21611, Bradi5g20751, Bradi4g00780, Bradi5g22179, Bradi5g22205, Bradi2g05357, Bradi4g25860,
Bradi5g10050, Bradi3g38550, Bradi4g43538, Bradi4g23860, Bradi1g31307, Bradi3g28992, Bradi1g54780, Bradi3g33680, Bradi4g30523, Bradi4g34924, Bradi3g19042, Bradi1g55287, Bradi1g66258, Bradi4g29008, Bradi1g39020, Bradi3g39990, Bradi2g03454, Bradi2g13430, Bradi4g09997, Bradi3g44677, Bradi1g47510, Bradi3g17410, Bradi1g46750, Bradi5g06127, Bradi1g71300,
Bradi3g26190, Bradi5g24630, Bradi1g27940, Bradi4g10520, Bradi3g57130, Bradi1g13827, Bradi1g12250, Bradi5g13053, Bradi1g13635, Bradi1g31780, Bradi1g10630, Bradi2g22210, Bradi1g65782, Bradi4g23251, Bradi1g58271, Bradi1g41990, Bradi1g43087, Bradi1g31640, Bradi2g61468, Bradi2g06467, Bradi1g51257, Bradi1g36120, Bradi3g51230, Bradi3g21471, Bradi4g10343,
Bradi2g38470, Bradi4g02587, Bradi4g26905, Bradi1g15770, Bradi1g45718, Bradi1g22490, Bradi4g32880, Bradi5g04100, Bradi5g02957, Bradi2g11652, Bradi3g02840, Bradi1g37947, Bradi4g38210, Bradi1g35612, Bradi3g54460, Bradi5g26987, Bradi4g11900, Bradi3g36470, Bradi3g47270, Bradi4g38720, Bradi3g13670, Bradi1g01160, Bradi1g69880, Bradi3g36620, Bradi4g34948,
Bradi1g51640, Bradi4g12639, Bradi2g33300, Bradi2g24106, Bradi2g57770, Bradi2g23138, Bradi3g13270, Bradi1g01180, Bradi4g22520, Bradi5g22532, Bradi4g12881, Bradi2g26214, Bradi2g26500, Bradi4g07390, Bradi3g48883, Bradi2g51917, Bradi4g12883, Bradi2g57597, Bradi1g54003, Bradi2g05940, Bradi1g57293, Bradi3g60446, Bradi1g59136, Bradi1g58956, Bradi3g36357,
Bradi1g51460, Bradi2g09530, Bradi2g60620, Bradi5g00880, Bradi1g61545, Bradi1g30040, Bradi1g56870, Bradi1g51467, Bradi1g14230, Bradi4g23684, Bradi4g28792, Bradi4g33250, Bradi2g02976, Bradi1g44710, Bradi3g44496, Bradi1g56743, Bradi5g18206, Bradi1g64740, Bradi2g35463, Bradi5g03350, Bradi2g36534, Bradi2g26260, Bradi1g46070, Bradi4g26470, Bradi3g29730,
Bradi2g26563, Bradi3g44090, Bradi4g21210, Bradi5g21612, Bradi2g10220, Bradi4g24400, Bradi3g31580, Bradi2g30540, Bradi2g04723, Bradi3g03307, Bradi3g06406, Bradi1g12397, Bradi4g20567, Bradi3g19712, Bradi2g61636, Bradi2g35790, Bradi3g15270, Bradi4g26640, Bradi2g41910, Bradi2g13470, Bradi1g04740, Bradi2g02519, Bradi4g13896, Bradi4g29050, Bradi4g43390,
Bradi1g78380, Bradi1g56120, Bradi4g26713, Bradi3g18410, Bradi1g78170, Bradi3g61053, Bradi3g06917, Bradi2g22540, Bradi1g18140, Bradi5g26396, Bradi3g58600, Bradi4g39576, Bradi4g09948, Bradi4g28360, Bradi3g09180, Bradi3g02036, Bradi1g22110, Bradi1g53482, Bradi4g33230, Bradi3g12696, Bradi4g28097, Bradi4g18660, Bradi2g26515, Bradi3g59992, Bradi1g50360,
Bradi5g20910, Bradi5g12287, Bradi2g13510, Bradi4g05995, Bradi1g37967, Bradi4g40280, Bradi1g71517, Bradi1g63160, Bradi4g40476, Bradi3g59247, Bradi1g03270, Bradi4g37263, Bradi3g27480, Bradi2g09585, Bradi1g34707, Bradi5g18260, Bradi3g01360, Bradi3g40728, Bradi5g27421, Bradi1g13940, Bradi1g67700, Bradi3g06310, Bradi1g34375, Bradi1g16700, Bradi1g17280,
Bradi3g56855, Bradi2g37360, Bradi4g06263, Bradi5g14260, Bradi2g58241, Bradi2g07530, Bradi4g05882, Bradi3g28304, Bradi3g26498, Bradi2g62095, Bradi1g07910, Bradi2g49168, Bradi3g21390, Bradi1g30170, Bradi1g13367, Bradi2g51565, Bradi5g10916, Bradi2g08820, Bradi2g35655, Bradi4g25730, Bradi2g27880, Bradi5g00871, Bradi2g10311, Bradi3g46136, Bradi2g45070,
Bradi2g59660, Bradi1g33508, Bradi5g02047, Bradi1g29446, Bradi1g44276, Bradi2g57807, Bradi3g44863, Bradi1g42548, Bradi1g18565, Bradi4g22862, Bradi1g06884, Bradi4g04560, Bradi2g36772, Bradi1g36371, Bradi1g43830, Bradi3g35236, Bradi4g43620, Bradi1g57846, Bradi4g01590, Bradi3g21013, Bradi5g11887, Bradi5g08913, Bradi1g50497, Bradi1g05170, Bradi3g00597,
Bradi3g37420, Bradi1g39167, Bradi3g54495, Bradi3g36433, Bradi1g55518, Bradi1g50115, Bradi2g37080, Bradi4g15018, Bradi1g77780, Bradi1g47393, Bradi2g30460, Bradi2g21193, Bradi2g54100, Bradi4g14891, Bradi1g59340, Bradi4g41480, Bradi2g21473, Bradi2g03357, Bradi1g67980, Bradi2g12550, Bradi1g32317, Bradi3g20560, Bradi5g05932, Bradi2g18660, Bradi1g48935,
Bradi3g43800, Bradi1g67247, Bradi2g05226, Bradi1g49190, Bradi1g56900, Bradi4g03260, Bradi1g42770, Bradi1g12300, Bradi1g75560, Bradi2g46450, Bradi3g00932, Bradi4g43350, Bradi5g21900, Bradi1g14760, Bradi4g38012, Bradi5g11249, Bradi4g12940, Bradi2g04590, Bradi1g64817, Bradi1g58050, Bradi4g06810, Bradi5g20650, Bradi5g18430, Bradi3g00400, Bradi1g43310,
Bradi4g10577, Bradi4g07330, Bradi4g13490, Bradi3g03780, Bradi4g28690, Bradi4g06520, Bradi1g23675, Bradi1g69500, Bradi1g39231, Bradi4g09127, Bradi2g26670, Bradi4g31630, Bradi1g74730, Bradi3g42700, Bradi4g39873, Bradi4g35655, Bradi5g25240, Bradi1g34807, Bradi4g42037, Bradi2g49030, Bradi4g28730, Bradi4g15410, Bradi3g34350, Bradi5g00847, Bradi3g04140,
Bradi1g30667, Bradi1g30430, Bradi2g45987, Bradi4g40605, Bradi3g03440, Bradi1g56180, Bradi1g45193, Bradi2g44920, Bradi3g55930, Bradi2g12400, Bradi4g02293, Bradi1g67750, Bradi5g14026, Bradi1g57240, Bradi3g04947, Bradi4g35070, Bradi3g10510, Bradi1g24170, Bradi1g14101, Bradi3g52165, Bradi1g30661, Bradi4g41359, Bradi1g17360, Bradi5g01482, Bradi1g70637,
Bradi3g54557, Bradi4g04947, Bradi3g44970, Bradi3g36290, Bradi5g15734, Bradi1g14660, Bradi4g21092, Bradi1g55354, Bradi2g62641, Bradi1g17716, Bradi3g05010, Bradi3g38682, Bradi2g59850, Bradi1g01970, Bradi1g21843, Bradi5g01250, Bradi1g77485, Bradi1g33940, Bradi3g16775, Bradi3g40480, Bradi1g53811, Bradi1g74287, Bradi2g15640, Bradi1g45812, Bradi3g06724,
Bradi1g66913, Bradi2g35167, Bradi2g25755, Bradi2g54585, Bradi2g13840, Bradi1g70523, Bradi3g36820, Bradi1g12620, Bradi3g12860, Bradi2g08540, Bradi1g68206, Bradi4g06720, Bradi1g16240, Bradi3g22140, Bradi5g08624, Bradi1g28260, Bradi4g13218, Bradi1g06766, Bradi2g57558, Bradi4g07680, Bradi2g26556, Bradi1g58911, Bradi3g41720, Bradi3g10773, Bradi3g01527,
Bradi2g45710, Bradi1g04980, Bradi1g06570, Bradi2g61400, Bradi3g26040, Bradi1g22830, Bradi3g21500, Bradi4g36380, Bradi1g02130, Bradi3g32653, Bradi1g31050, Bradi2g24045, Bradi3g17216, Bradi4g13513, Bradi2g09247, Bradi4g09265, Bradi2g17150, Bradi2g11882, Bradi3g16700, Bradi4g42692, Bradi3g60430, Bradi1g09170, Bradi2g00783, Bradi3g22620, Bradi3g39115,
Bradi2g42480, Bradi3g55900, Bradi4g02575, Bradi2g62094, Bradi4g42510, Bradi3g32745, Bradi5g12466, Bradi4g27270, Bradi2g04397, Bradi1g34230, Bradi3g15175, Bradi3g53530, Bradi1g60770, Bradi5g08920, Bradi1g07630, Bradi1g26603, Bradi1g26215, Bradi4g30096, Bradi3g42933, Bradi3g32427, Bradi1g38420, Bradi1g42404, Bradi4g05095, Bradi3g47435, Bradi4g38106,
Bradi3g44660, Bradi2g57692, Bradi4g42011, Bradi1g58767, Bradi1g37911, Bradi4g10510, Bradi1g64652, Bradi4g03932, Bradi1g34846, Bradi4g32583, Bradi3g15400, Bradi1g20190, Bradi4g38176, Bradi4g06890, Bradi2g31803, Bradi3g54259, Bradi4g43547, Bradi1g22200, Bradi5g18571, Bradi1g59070, Bradi5g08990, Bradi5g03643, Bradi2g54441, Bradi4g42422, Bradi5g13197,
Bradi1g17961, Bradi5g05967, Bradi1g61186, Bradi3g60480, Bradi1g19520, Bradi1g56374, Bradi3g28300, Bradi4g25797, Bradi5g26017, Bradi2g22221, Bradi1g04226, Bradi1g30490, Bradi1g78802, Bradi3g29810, Bradi4g44200, Bradi2g61760, Bradi4g41250, Bradi1g65571, Bradi1g12470, Bradi2g33030, Bradi1g36320, Bradi4g39994, Bradi1g27476, Bradi2g12970, Bradi3g40370,
Bradi4g40197, Bradi4g44454, Bradi4g33903, Bradi1g36435, Bradi1g44420, Bradi3g57060, Bradi2g10575, Bradi4g24707, Bradi1g59260, Bradi4g00440, Bradi5g16893, Bradi1g39290, Bradi2g05042, Bradi3g03192, Bradi2g05202, Bradi1g37340, Bradi3g51610, Bradi1g70965, Bradi2g40920, Bradi1g64597, Bradi2g07920, Bradi4g06611, Bradi4g26487, Bradi4g31212, Bradi1g05371,
Bradi5g05152, Bradi3g18523, Bradi4g21250, Bradi2g17702, Bradi3g16427, Bradi3g27537, Bradi1g70135, Bradi2g04920, Bradi1g37915, Bradi1g19640, Bradi2g35350, Bradi3g35690, Bradi2g36067, Bradi3g03562, Bradi3g43900, Bradi4g35382, Bradi4g26373, Bradi1g55820, Bradi4g08110, Bradi3g45337, Bradi1g48173, Bradi2g14680, Bradi2g24860, Bradi1g49452, Bradi2g02250,
Bradi1g16602, Bradi1g39110, Bradi1g76890, Bradi5g26835, Bradi5g18810, Bradi1g65920, Bradi1g30865, Bradi1g15760, Bradi1g74490, Bradi4g24960, Bradi5g13780, Bradi2g36592, Bradi3g18051, Bradi3g15802, Bradi2g27847, Bradi3g13660, Bradi1g31538, Bradi2g30805, Bradi1g54970, Bradi3g56995, Bradi1g35300, Bradi3g45910, Bradi3g06067, Bradi5g24500, Bradi2g08160,
Bradi3g01087, Bradi3g59988, Bradi1g78210, Bradi2g39330, Bradi2g37795, Bradi2g60546, Bradi2g49000, Bradi2g03567, Bradi5g17246, Bradi3g17981, Bradi1g14505, Bradi3g05150, Bradi3g35050, Bradi4g01070, Bradi1g19480, Bradi1g55630, Bradi1g53730, Bradi2g60543, Bradi1g47585, Bradi1g24567, Bradi1g66580, Bradi3g19410, Bradi2g04020, Bradi4g10453, Bradi3g21305,
Bradi2g22205, Bradi5g01686, Bradi3g06912, Bradi1g66262, Bradi4g33000, Bradi2g56938, Bradi4g06180, Bradi1g59795, Bradi4g11850, Bradi1g62320, Bradi4g09110, Bradi4g35284, Bradi1g01541, Bradi2g39505, Bradi5g07310, Bradi2g27700, Bradi2g03070, Bradi4g14581, Bradi3g45140, Bradi2g27790, Bradi4g01100, Bradi3g25644, Bradi4g26520, Bradi3g43280, Bradi3g11028,
Bradi2g20165, Bradi2g37200, Bradi4g33990, Bradi1g48982, Bradi4g13725, Bradi2g59278, Bradi4g36327, Bradi3g19507, Bradi1g53150, Bradi3g36425, Bradi3g48860, Bradi3g27735, Bradi2g09700, Bradi5g23285, Bradi2g17606, Bradi4g23730, Bradi1g47387, Bradi4g10077, Bradi5g03644, Bradi5g19500, Bradi4g42710, Bradi2g35570, Bradi2g16020, Bradi4g39227, Bradi2g10350,
Bradi2g13337, Bradi1g61350, Bradi4g44330, Bradi4g21862, Bradi1g50450, Bradi2g41350, Bradi2g02647, Bradi4g41641, Bradi3g12610, Bradi2g44510, Bradi3g58240, Bradi1g43196, Bradi2g04046, Bradi1g01130, Bradi1g35852, Bradi3g36487, Bradi5g15832, Bradi2g38877, Bradi2g31715, Bradi3g03130, Bradi2g36095, Bradi1g33019, Bradi1g63980, Bradi1g58335, Bradi2g31576,
Bradi4g07945, Bradi3g15306, Bradi1g20106, Bradi4g17280, Bradi3g58190, Bradi2g04727, Bradi1g39363, Bradi1g46290, Bradi2g47275, Bradi3g47190, Bradi3g15599, Bradi1g62585, Bradi3g42980, Bradi4g27540, Bradi3g42633, Bradi2g38726, Bradi4g26571, Bradi1g53790, Bradi3g37325, Bradi4g42437, Bradi2g15855, Bradi2g59360, Bradi3g40850, Bradi3g37750, Bradi1g68230,
Bradi1g03900, Bradi1g49136, Bradi1g61920, Bradi1g45864, Bradi3g03810, Bradi3g17511, Bradi4g37682, Bradi2g04390, Bradi1g74877, Bradi4g07280, Bradi4g01972, Bradi3g29740, Bradi1g49220, Bradi1g76520, Bradi1g09327, Bradi2g12933, Bradi1g65281, Bradi2g62790, Bradi3g05370, Bradi1g13930, Bradi2g14353, Bradi2g13540, Bradi4g41035, Bradi3g60150, Bradi1g33801,
Bradi2g21182, Bradi1g09216, Bradi3g02077, Bradi4g12214, Bradi5g10860, Bradi2g36210, Bradi4g41310, Bradi3g50980, Bradi1g39046, Bradi1g00630, Bradi3g17930, Bradi1g10475, Bradi1g22187, Bradi2g44600, Bradi3g41547, Bradi2g61835, Bradi4g33130, Bradi1g59100, Bradi1g06140, Bradi3g33661, Bradi3g15844, Bradi5g25113, Bradi2g09201, Bradi1g23090, Bradi5g03477,
Bradi4g26627, Bradi3g31040, Bradi5g25773, Bradi5g07170, Bradi3g53514, Bradi5g25236, Bradi3g53107, Bradi4g16428, Bradi2g60705, Bradi1g48296, Bradi3g48340, Bradi5g20076, Bradi4g03197, Bradi5g26240, Bradi5g13727, Bradi2g19700, Bradi4g07957, Bradi3g28030, Bradi1g16960, Bradi4g01185, Bradi4g01717, Bradi2g46820, Bradi1g14050, Bradi3g18527, Bradi1g44520,
Bradi1g51610, Bradi3g14315, Bradi2g17140, Bradi2g52803, Bradi3g54780, Bradi4g39887, Bradi1g70325, Bradi2g20470, Bradi3g21110, Bradi4g11116, Bradi3g16610, Bradi1g46550, Bradi4g36535, Bradi4g13777, Bradi5g26880, Bradi5g15684, Bradi2g43140, Bradi4g41810, Bradi5g24980, Bradi5g18688, Bradi2g05350, Bradi3g08883, Bradi4g20765, Bradi2g12482, Bradi3g18070,
Bradi5g27050, Bradi3g17590, Bradi1g47743, Bradi4g30197, Bradi1g18050, Bradi3g40070, Bradi1g36752, Bradi4g01235, Bradi5g22400, Bradi2g16200, Bradi1g51757, Bradi4g27770, Bradi3g48990, Bradi1g12063, Bradi4g00700, Bradi3g51223, Bradi2g32510, Bradi2g01870, Bradi3g57225, Bradi4g11127, Bradi1g58255, Bradi1g42670, Bradi1g74371, Bradi3g10360, Bradi1g74000,
Bradi1g30782, Bradi3g36437, Bradi3g56710, Bradi2g35482, Bradi2g16364, Bradi3g50047, Bradi3g21541, Bradi4g03266, Bradi3g13590, Bradi3g04925, Bradi1g29060, Bradi1g49330, Bradi1g69810, Bradi3g22550, Bradi1g49707, Bradi3g36420, Bradi5g18117, Bradi1g36900, Bradi3g54409, Bradi2g16790, Bradi2g01698, Bradi4g10180, Bradi4g15150, Bradi3g20640, Bradi5g15510,
Bradi4g45065, Bradi4g38660, Bradi3g02032, Bradi1g61800, Bradi5g12670, Bradi5g08950, Bradi2g19147, Bradi4g39120, Bradi1g56446, Bradi2g46043, Bradi3g53760, Bradi3g11060, Bradi2g20447, Bradi1g46543, Bradi5g27100, Bradi1g38010, Bradi1g43833, Bradi3g03544, Bradi4g07888, Bradi3g07933, Bradi4g00380, Bradi3g33790, Bradi3g43510, Bradi2g15681, Bradi1g13833,
Bradi2g42910, Bradi2g24896, Bradi3g07435, Bradi1g38117, Bradi3g39150, Bradi1g08750, Bradi3g51030, Bradi3g11512, Bradi3g31985, Bradi1g67942, Bradi4g10338, Bradi2g31796, Bradi2g10903, Bradi1g40206, Bradi5g26100, Bradi1g49455, Bradi1g32430, Bradi5g16680, Bradi4g14990, Bradi3g52920, Bradi2g43854, Bradi1g21850, Bradi4g15781, Bradi1g41860, Bradi4g01513,
Bradi1g48690, Bradi4g17400, Bradi3g01577, Bradi4g41390, Bradi2g34501, Bradi3g14570, Bradi3g47265, Bradi2g14640, Bradi4g01595, Bradi3g56990, Bradi1g55667, Bradi1g56704, Bradi4g24867, Bradi2g18952, Bradi1g45886, Bradi1g49202, Bradi2g13500, Bradi1g51601, Bradi2g18580, Bradi3g59810, Bradi1g76200, Bradi1g63410, Bradi1g12222, Bradi4g30960, Bradi5g10676,
Bradi1g72920, Bradi5g24542, Bradi2g22472, Bradi2g14520, Bradi4g10441, Bradi1g38227, Bradi1g07492, Bradi1g10300, Bradi5g10290, Bradi1g53700, Bradi1g34793, Bradi5g03075, Bradi4g12173, Bradi3g19596, Bradi1g22545, Bradi2g60940, Bradi3g53290, Bradi4g13584, Bradi1g71760, Bradi4g05830, Bradi1g44700, Bradi1g23762, Bradi3g00066, Bradi4g23490, Bradi1g72718,
Bradi1g13373, Bradi4g14820, Bradi1g61771, Bradi2g38183, Bradi2g19290, Bradi1g29820, Bradi3g13384, Bradi2g09095, Bradi4g25950, Bradi2g45757, Bradi4g34207, Bradi4g39167, Bradi3g29483, Bradi1g58780, Bradi3g17560, Bradi1g59035, Bradi3g03915, Bradi1g71735, Bradi3g14470, Bradi1g14620, Bradi3g19450, Bradi1g09020, Bradi1g50320, Bradi1g58802, Bradi5g12285,
Bradi3g28507, Bradi5g01863, Bradi3g47440, Bradi2g39622, Bradi2g24323, Bradi2g27087, Bradi3g22307, Bradi3g01201, Bradi1g71770, Bradi2g28434, Bradi3g01723, Bradi1g31470, Bradi1g26940, Bradi2g02450, Bradi2g02210, Bradi3g45850, Bradi2g33423, Bradi1g29697, Bradi4g00713, Bradi3g42710, Bradi2g12343, Bradi5g02832, Bradi2g03850, Bradi3g16135, Bradi1g65890,
Bradi3g32800, Bradi5g23958, Bradi4g15450, Bradi3g48921, Bradi3g28950, Bradi2g06980, Bradi3g53015, Bradi3g41200, Bradi2g41675, Bradi3g17710, Bradi3g19727, Bradi4g20660, Bradi2g01473, Bradi2g10570, Bradi5g22083, Bradi2g16896, Bradi3g20460, Bradi4g25530, Bradi1g73802, Bradi3g17992, Bradi2g17050, Bradi1g01007, Bradi2g20330, Bradi1g52000, Bradi4g23455,
Bradi1g14863, Bradi3g03578, Bradi4g27740, Bradi3g48042, Bradi3g06840, Bradi1g50650, Bradi1g14553, Bradi2g30510, Bradi2g15057, Bradi4g17233, Bradi4g32790, Bradi3g43120, Bradi5g25880, Bradi5g17045, Bradi1g16680, Bradi3g29430, Bradi3g16990, Bradi4g37380, Bradi3g30795, Bradi2g36920, Bradi3g40715, Bradi5g26070, Bradi1g20580, Bradi1g69136, Bradi1g34507,
Bradi1g78610, Bradi1g48939, Bradi4g43050, Bradi4g01280, Bradi2g42500, Bradi2g23134, Bradi1g73010, Bradi4g42040, Bradi3g46110, Bradi2g25250, Bradi2g49050, Bradi1g62700, Bradi1g54100, Bradi2g03216, Bradi3g59485, Bradi1g55690, Bradi4g35611, Bradi3g51785, Bradi5g21130, Bradi1g42360, Bradi3g12650, Bradi2g58800, Bradi3g05115, Bradi4g03494, Bradi1g32448,
Bradi1g58951, Bradi4g16755, Bradi3g37960, Bradi5g07321, Bradi2g55660, Bradi1g74691, Bradi4g20665, Bradi4g43820, Bradi4g11810, Bradi1g65950, Bradi5g15325, Bradi3g40357, Bradi5g14341, Bradi3g05091, Bradi1g17257, Bradi1g49120, Bradi1g54545, Bradi3g47417, Bradi1g55517, Bradi3g51690, Bradi3g18330, Bradi3g36130, Bradi1g22250, Bradi2g56713, Bradi4g13508,
Bradi3g27690, Bradi1g28810, Bradi1g07126, Bradi1g32965, Bradi1g30656, Bradi1g06010, Bradi3g17346, Bradi3g32458, Bradi3g04630, Bradi1g78560, Bradi4g39210, Bradi1g14990, Bradi2g36893, Bradi2g54595, Bradi5g23710, Bradi2g40139, Bradi5g10967, Bradi1g21890, Bradi2g04240, Bradi4g33550, Bradi3g54135, Bradi1g53265, Bradi4g23238, Bradi4g04344, Bradi1g31143,
Bradi1g12550, Bradi2g60765, Bradi2g25745, Bradi1g23630, Bradi4g22750, Bradi2g60350, Bradi3g34616, Bradi4g02525, Bradi3g44341, Bradi3g33630, Bradi3g57560, Bradi3g56100, Bradi3g05950, Bradi3g25477, Bradi4g37568, Bradi1g38155, Bradi1g30256, Bradi5g20760, Bradi3g16192, Bradi3g22560, Bradi4g27423, Bradi2g18370, Bradi1g26890, Bradi1g54770, Bradi3g01427,
Bradi2g43050, Bradi5g01934, Bradi2g25386, Bradi1g21962, Bradi5g21820, Bradi1g28513, Bradi4g26741, Bradi2g42310, Bradi1g09290, Bradi3g60483, Bradi1g59430, Bradi2g46770, Bradi4g21942, Bradi3g33450, Bradi1g58857, Bradi2g20123, Bradi4g24202, Bradi4g13864, Bradi1g06686, Bradi2g40030, Bradi1g17740, Bradi4g06150, Bradi4g05903, Bradi4g35390, Bradi2g43082,
Bradi1g00491, Bradi1g58810, Bradi2g25800, Bradi3g30440, Bradi4g35580, Bradi3g50045, Bradi5g27560, Bradi1g69450, Bradi4g13504, Bradi1g03930, Bradi3g54630, Bradi1g56960, Bradi1g36290, Bradi4g10121, Bradi4g14061, Bradi4g30827, Bradi5g00821, Bradi4g27797, Bradi3g05360, Bradi1g29368, Bradi3g36906, Bradi3g23759, Bradi3g37210, Bradi4g05170, Bradi1g16820,
Bradi3g19875, Bradi2g27945, Bradi3g22403, Bradi4g05327, Bradi3g19210, Bradi2g14530, Bradi4g25998, Bradi1g16051, Bradi1g32570, Bradi4g28680, Bradi4g38200, Bradi2g36100, Bradi4g09976, Bradi2g05094, Bradi3g21565, Bradi5g22356, Bradi5g08167, Bradi1g06810, Bradi4g26690, Bradi3g05071
